Organism: Desulforamulus ruminis DSM 2154. Proteins placed by automatic annotation (unreviewed entries).

Sub-pathway: D-glyceraldehyde 3-phosphate and acetaldehyde from 2-deoxy-alpha-D-ribose 1-phosphate
Step 2 of 2: deoxyribose-phosphate aldolase (EC 4.1.2.4). Genes: deoC (Desru_1466, F6DR13)
  2-deoxy-D-ribose 5-phosphate = D-glyceraldehyde 3-phosphate + acetaldehyde [RHEA:12821]

Pathway: 2-deoxy-D-ribose 1-phosphate degradation (carbohydrate degradation) in Desulforamulus ruminis DSM 2154.
